A KEGG organism pathway
Organism: Pantoea phytostimulans (Prokaryotes > Bacteria > Enterobacteria > Pantoea)
Projected from a reference pathway through KEGG orthologs, so not all of it need apply to this organism.
Only part of this genome's gene assignments is listed here.

Reaction sequence 1 (genes listed for only part of it)
(1) D-Glucose 1-phosphate => dTDP-glucose. dTTP + D-Glucose 1-phosphate <=> Diphosphate + dTDP-glucose (R02328, EC 2.7.7.24). Catalysed by glucose-1-phosphate thymidylyltransferase: rfbA (ACF2G4_15215).
(2) dTDP-glucose => dTDP-4-oxo-6-deoxy-D-glucose. dTDP-glucose <=> dTDP-4-oxo-6-deoxy-D-glucose + H2O (R06513, EC 4.2.1.46). Catalysed by dTDP-glucose 4,6-dehydratase: rfbB (ACF2G4_15210).
(3) dTDP-4-oxo-6-deoxy-D-glucose => dTDP-4-dehydro-beta-L-rhamnose. Reaction R06514.
(4) dTDP-4-dehydro-beta-L-rhamnose => dTDP-L-rhamnose. Reaction R02777.

Further reactions
- D-Glucose 1-phosphate <=> D-Glucose 6-phosphate (R08639, EC 5.4.2.2). Catalysed by phosphoglucomutase: pgm (ACF2G4_01530).
- 1D-myo-Inositol 3-phosphate => myo-Inositol. 1D-myo-Inositol 3-phosphate + H2O <=> myo-Inositol + Orthophosphate (R01187, EC 3.1.3.25). Catalysed by myo-inositol-1(or 4)-monophosphatase: ACF2G4_00435.
- D-Glucose => D-Glucose 6-phosphate. ATP + D-Glucose <=> ADP + D-Glucose 6-phosphate (R00299, EC 2.7.1.2). Catalysed by glucokinase: glk (ACF2G4_09085); glucokinase: ACF2G4_19885.

Name of this pathway: Streptomycin biosynthesis - Pantoea phytostimulans
KEGG pathway pphi00521
Class: Metabolism > Biosynthesis of other secondary metabolites

Streptomycin is an aminocyclitol-aminoglycoside antibiotic produced by Streptomyces griseus. Streptomycin consists of aminocyclitol (streptidine), 6-deoxyhexose (streptose), and N-methyl-L-glucosamine moieties, which are formed by independent biosynthetic pathways. All of the moieties are derived from D-glucose. The streptidine moiety is synthesized via myo-inositol, which is then oxidized at C-1 and transaminated to give scyllo-inosamine. After phosphorylation, the compound is transamidinated by arginine. The same procedure is repeated at the C-3 position. The streptose moiety is made from D-glucose via a dTDP-glucose pathway. The exact biosynthetic route for the N-methyl-L-glucosamine moiety is unknown, though the biosynthetic gene cluster have been proposed.
